# Fam204a
Organism: Mus musculus (translated from human by orthology)
Evidence: text mining, prediction, high-throughput screens or automatic expansion of pathway diagrams; not curated as such by hand
Identifier: Q8C6C7
Protein name: Protein FAM204A

Text-mined or predicted regulation:
Transcription factors without a cited paper, each regulates transcription of Fam204a: Cebpa, Ctcf, Egr1, Ets1, Fos, Foxa1, Gata2, Gata3, Prdm14, Stat1 [PAZAR, DoRothEA confidence D]; Nfkb2 [ReMap, DoRothEA confidence D]